Lysine biosynthesis in Streptococcus periodonticum
Subsystem of 2490633.3 (emmamglass/ProbioticsAndWomensHealth), a genome-scale metabolic model of Streptococcus periodonticum. It holds 13 reactions and 15 genes.
The model file names no subsystems; reactions are grouped by the subsystem or pathway that their identifiers have in BiGG, VMH, KEGG or MetaCyc, so a group may be only a fragment of its pathway.
Identifiers like sst:SSUST3_0784 are KEGG genes, often of other species, which seem to stand in for this genome's matching genes.

- N-Succinyl-L-2,6-diaminopimelate + H2O <=> Succinate + LL-2,6-Diaminopimelate in the cytosol. N-Succinyl-LL-2,6-diaminoheptanedioate amidohydrolase (EC 3.5.1.18), encoded by sst:SSUST3_0784 or spei:EHW89_07060 or lacy:A4V08_35160 or lcy:LC20004_04270 or stc:str1127.
- N-acetyl-LL-2,6-diaminopimelate + H2O <=> LL-2,6-Diaminopimelate + Acetate in the cytosol. N6-Acetyl-LL-2,6-diaminoheptanedioate amidohydrolase (EC 3.5.1.47), encoded by spei:EHW89_00970.
- LL-2,6-Diaminopimelate <=> meso-2,6-Diaminopimelate in the cytosol. LL-2,6-Diaminoheptanedioate 2-epimerase (EC 5.1.1.7), no gene assigned.
- meso-2,6-Diaminopimelate + H+ => L-Lysine + CO2 in the cytosol. DAP-decarboxylase (EC 4.1.1.20), encoded by spei:EHW89_06775.
- ATP + meso-2,6-Diaminopimelate + UDP-N-acetylmuramoyl-L-alanyl-D-glutamate => UDP-N-acetylmuramoyl-L-alanyl-D-gamma-glutamyl-meso-2-6-diaminopimelate + ADP + Phosphate + H+ in the cytosol. Udp-N-Acetylmuramoyl-L-Alanyl-D-Glutamate:(L)-Meso-2,6-Diaminoheptanedioate Gamma-Ligase (Adp-Forming) (EC 6.3.2.13), no gene assigned.
- Ala-Ala + UDP-N-acetylmuramoyl-L-alanyl-D-gamma-glutamyl-meso-2-6-diaminopimelate + ATP <=> UDP-N-acetylmuramoyl-L-alanyl-D-glutamyl-6-carboxy-L-lysyl-D-alanyl- D-alanine + ADP + Phosphate + H+ in the cytosol. UDP-N-acetylmuramoyl-L-alanyl-D-glutamyl-meso-2,6-diaminopimeloyl-D-alanyl-D-alanine synthetase (EC 6.3.2.10, 6.3.2.15), encoded by halk:CUU95_12670 or spei:EHW89_06490 or slac:SKTS_14590.
- Succinyl-CoA + tetrahydrodipicolinate + H2O <=> N-Succinyl-L-2-amino-6-oxopimelate + CoA in the cytosol. Succinyl-Coa:2,3,4,5-Tetrahydropyridine-2,6-Dicarboxylate N-Succinyltransferase (EC 2.3.1.117), encoded by spei:EHW89_00965.
- 2-Oxoglutarate + N-Succinyl-L-2,6-diaminopimelate <=> L-Glutamate + N-Succinyl-L-2-amino-6-oxopimelate in the cytosol. N-Succinyl-L-2,6-Diaminoheptanedioate:2-Oxoglutarate Amino-Transferase (EC 2.6.1.17), no gene assigned.
- L-2-Aminoadipate + 2-Oxoglutarate <=> 2-Oxoadipate + L-Glutamate in the cytosol. 2-Aminoadipic Aminotransferase (EC 2.6.1.39), encoded by cbv:U729_3043 or clb:Clo1100_2190.
- 2-Oxoglutarate + N-acetyl-LL-2,6-diaminopimelate <=> L-2-Acetamido-6-oxopimelate + L-Glutamate in the cytosol. Acetyl-L,L-diaminopimelate aminotransferase (EC 2.6.1.-), encoded by spei:EHW89_00215.
- H2O + Acetyl-CoA + tetrahydrodipicolinate <=> L-2-Acetamido-6-oxopimelate + CoA in the cytosol. Acetyl-CoA:L-2,3,4,5-tetrahydrodipicolinate N2-acetyltransferase (EC 2.3.1.89), no gene assigned.
- NAD + tetrahydrodipicolinate <=> Dihydrodipicolinate + NADH + H+ in the cytosol. (S)-2,3,4,5-tetrahydropyridine-2,6-dicarboxylate:NAD(P)+ oxidoreductase (EC 1.3.1.26), encoded by spei:EHW89_05505.
- NADP + tetrahydrodipicolinate <=> NADPH + H+ + Dihydrodipicolinate in the cytosol. (S)-2,3,4,5-tetrahydropyridine-2,6-dicarboxylate:NAD(P)+ oxidoreductase (EC 1.3.1.26), encoded by spei:EHW89_05505.